acetaldehyde biosynthesis II

Organism: Cajanus Cajan
Source: PigeonpeaCyc enzyme list, placed on PMN pathways by enzyme name (computationally predicted pathway/genome database)

Reactions in order:
1. H+ + pyruvate => acetaldehyde + CO2 (EC 4.1.1.1; RXN-6161)
   enzyme: pyruvate decarboxylase, encoded by CAJAN_31091.1, CAJAN_32197.1

Genes (2): CAJAN_31091.1, CAJAN_32197.1

Identifier: PWY-6330
Synonyms: PDH-bypass; ligt-dark transition acetaldehyde biosynthesis
Pathway class: Acetaldehyde Biosynthesis; Phytoalexin Biosynthesis
Expected taxonomic range: Viridiplantae
Expected taxonomic range: Viridiplantae
References: PMID 19698964, 16666209, 16665586, 19538397

Summary (from the reference record of this pathway):
Acetaldehyde is one of the products that are released by plants into the atmosphere. This compound is reactive and of immense interest to atmospheric chemists, who are not able to account for large amounts of biogenic acetaldehyde [PMID 19538397]. Two models that explain the biosynthesis of acetaldehyde have been proposed. According to the model depicted here, which is related to light-dark transition, acetaldehyde is produced as a correction for imbalance in the cytosolic and mitochondrial pyruvate concentrations. This pathway premises on the hypothesis that the acetaldehyde is synthesized in the leaf itself by the action of tissue localized pyruvate decarboxylase, which is usually present in the leaf veins and petioles [PMID 19698964]. This pathway is similar to the (pyruvate dehydrogenase) PDH-bypass pathway for acetaldehyde that has been studied in the context of pollen development.
